Thiamine diphosphate biosynthesis in Nitrosopumilus adriaticus

Class: Cofactor biosynthesis. Proteins placed by automatic annotation (unreviewed entries).

Sub-pathway: thiamine diphosphate from thiamine phosphate
Step 1 of 1: thiamine-phosphate kinase (EC 2.7.4.16). Genes: thiL (NADRNF5_0436, A0A0D5C145)
  thiamine phosphate + ATP = thiamine diphosphate + ADP [RHEA:15913]

Not placed at a step:
Member: sulfide-dependent adenosine diphosphate thiazole synthase (EC 2.4.2.59). Genes: thi4 (NADRNF5_1474, A0A0D5C425)
  hydrogen sulfide + glycine + NAD(+) = ADP-5-ethyl-4-methylthiazole-2-carboxylate + nicotinamide + 3 H2O + H(+) [RHEA:55704]
